Protein homeostasis > ubiquitin-proteasome system > N-degron pathways > Arg/N-degron pathway > N-terminal modification > cysteine oxidase *(PCO)
Solanum tuberosum, MapMan bin assignment (Mercator4 v7, UniTato)

Identifier: 19.2.1.2.1.2
Parent bin: Protein homeostasis > ubiquitin-proteasome system > N-degron pathways > Arg/N-degron pathway > N-terminal modification

Genes assigned to this bin (7):
Soltu.DM.02G009940, Soltu.DM.02G031960, Soltu.DM.03G027010, Soltu.DM.03G028550, Soltu.DM.07G020950, Soltu.DM.08G014370, Soltu.DM.10G003740
